Cornified envelope formation - Pendulispora albinea
KEGG pathway palj04382
Organism: Pendulispora albinea (Prokaryotes > Bacteria > Myxococcota > Pendulispora)
Genes are placed on KEGG's reference pathway by orthology. The organism may not use every step.
Only part of this genome's gene assignments is listed here.
Class: Organismal Systems > Development and regeneration

## Genes
  hutH (LZC94_18880): histidine ammonia-lyase [K01745; EC 4.3.1.3]
